β-caryophyllene biosynthesis

Organism: Zea mays CML247
Source: MaizeGDB_E2P2_CML247 E2P2 pathway table (computationally predicted pathway/genome database)

Identifier: PWY-6275
Pathway class: Sesquiterpenoid Biosynthesis
Linked pathways: (2E,6E)-farnesyl diphosphate -> trans, trans-farnesyl diphosphate biosynthesis
Evidence in the reference record: experimental
References: PMID 18574142

Summary (from the reference record of this pathway):
beta-caryophyllene is bicyclic sesquiterpenoid found in the essential oils of Cannabis sativa, Clove and rosemary. The beta-caryophyllene is the first dietary cannabinoid approved by FDA. It selectively binds to the cannabinoid receptor type 1 (CB1) and (CB2). It is used in the treatment regimens of inflamation, pain, osteoporosis and atheroscelerosis [PMID 18574142]. (E)-BCP is identified as a functional nonpsychoactive CB2 receptor ligand in foodstuff and as a macrocyclic antiinflammatory cannabinoid in Cannabis [PMID 18574142]. As a component of clove oil extracted from syzigium, used in herbal medicine to treat pain, it is shown to posses aneasthetic activity [PMID 11482764]. Since it is extensively used as a fragrance chemical in food and cosmetics, its allergen potential was evaluated and shown that it rapidly oxidizes upon exposure to air and the caryophyllene oxide can be a mild skin allergen [PMID 16226832]. The enzyme that catalyzes the cyclization of FPP to form beta-caryophyllene has been characterized from a number of plant species included maize where it has been shown that this trait was lost and regained during cycles of domestication [PMID 18296628].

Steps:
1. (2E,6E)-farnesyl diphosphate => (-)-β-elemene + diphosphate (EC 4.2.3; RXN-8432)
   no enzyme is linked to this step in the database
2. (2E,6E)-farnesyl diphosphate => α-humulene + diphosphate (EC 4.2.3.104; RXN-8415)
   enzyme: alpha-humulene synthase, encoded by Zm00023ab017570, Zm00023ab018040, Zm00023ab020680, Zm00023ab043260, Zm00023ab286980, Zm00023ab404890, Zm00023ab428860
3. (2E,6E)-farnesyl diphosphate => (-)-β-caryophyllene + diphosphate (EC 4.2.3.57; RXN-8414)
   enzyme: (-)-beta-caryophyllene synthase, encoded by Zm00023ab018040, Zm00023ab020680, Zm00023ab043260, Zm00023ab286980, Zm00023ab404890, Zm00023ab425090, Zm00023ab426260, Zm00023ab428860, Zm00023ab428870, Zm00023ab428900
   follows step 1

Genes (11): Zm00023ab017570, Zm00023ab018040, Zm00023ab020680, Zm00023ab043260, Zm00023ab286980, Zm00023ab404890, Zm00023ab428860, Zm00023ab425090, Zm00023ab426260, Zm00023ab428870, Zm00023ab428900
